Clusters of the STRING functional association network
Organism: Sphaceloma murrayae

Mixed, incl. SCF ubiquitin ligase complex, and Protein neddylation: CAC42_6497 (Regulatory protein cys-3); CAC42_648 (UBIQUITIN_CONJUGAT_2 domain-containing protein); CAC42_6365 (Uncharacterized protein); CAC42_4553 (E3 ubiquitin ligase complex SCF subunit sconC); CAC42_4600 (Uncharacterized protein); CAC42_4782 (Cullin-1); CAC42_8025 (Uncharacterized protein); CAC42_8131 (E3 ubiquitin-protein ligase RBX1); CAC42_3961 (UBIQUITIN_CONJUGAT_2 domain-containing protein); CAC42_5198 (F-box domain-containing protein); CAC42_6025 (Cullin-associated NEDD8-dissociated protein 1); CAC42_2473 (Defective in cullin neddylation protein); CAC42_7298 (F-box/WD repeat-containing protein 7); CAC42_5557 (F-box/WD repeat-containing protein 11); CAC42_5899 (Uncharacterized protein); CAC42_1495 (Cullin-3)
Mixed, incl. CHY zinc finger, and PITH domain: CAC42_1318 (Uncharacterized protein); CAC42_6604 (Uncharacterized protein); CAC42_6632 (Protein kinase domain-containing protein); CAC42_273 (CHY-type domain-containing protein); CAC42_3108 (UPF0641 membrane protein); CAC42_5293 (TPR_REGION domain-containing protein); CAC42_7736 (Uncharacterized protein); CAC42_2823 (Uncharacterized protein); CAC42_2824 (Uncharacterized protein); CAC42_3409 (Protein kinase domain-containing protein ppk32); CAC42_3407 (PITH domain-containing protein)
Mixed, incl. PITH domain, and Chitin synthesis regulation, resistance to Congo red: CAC42_1318 (Uncharacterized protein); CAC42_5293 (TPR_REGION domain-containing protein); CAC42_7736 (Uncharacterized protein); CAC42_2823 (Uncharacterized protein); CAC42_2824 (Uncharacterized protein); CAC42_3407 (PITH domain-containing protein)
CHY zinc finger, and FAR-17a/AIG1-like protein: CAC42_6604 (Uncharacterized protein); CAC42_6632 (Protein kinase domain-containing protein); CAC42_273 (CHY-type domain-containing protein); CAC42_3108 (UPF0641 membrane protein); CAC42_3409 (Protein kinase domain-containing protein ppk32)
Mixed, incl. Nuclear MIS12/MIND complex, and DUF218 domain: CAC42_1740 (UNC45-central domain-containing protein); CAC42_8161 (Uncharacterized protein); CAC42_4426 (Uncharacterized protein); CAC42_3171 (Alpha-taxilin); CAC42_3226 (DUF4149 domain-containing protein); CAC42_3591 (Uncharacterized protein); CAC42_5136 (Uncharacterized protein); CAC42_2482 (DUF218 domain-containing protein); CAC42_1261 (Uncharacterized protein); CAC42_433 (Uncharacterized protein)
SCF ubiquitin ligase complex, and Protein neddylation: CAC42_648 (UBIQUITIN_CONJUGAT_2 domain-containing protein); CAC42_4553 (E3 ubiquitin ligase complex SCF subunit sconC); CAC42_4600 (Uncharacterized protein); CAC42_4782 (Cullin-1); CAC42_8025 (Uncharacterized protein); CAC42_8131 (E3 ubiquitin-protein ligase RBX1); CAC42_3961 (UBIQUITIN_CONJUGAT_2 domain-containing protein); CAC42_6025 (Cullin-associated NEDD8-dissociated protein 1); CAC42_2473 (Defective in cullin neddylation protein); CAC42_7298 (F-box/WD repeat-containing protein 7); CAC42_1495 (Cullin-3)
Nuclear MIS12/MIND complex, and Regulation of tetrapyrrole metabolic process: CAC42_8161 (Uncharacterized protein); CAC42_4426 (Uncharacterized protein); CAC42_3226 (DUF4149 domain-containing protein); CAC42_1261 (Uncharacterized protein); CAC42_433 (Uncharacterized protein)
SCF ubiquitin ligase complex, and SKP1 component, POZ domain: CAC42_4553 (E3 ubiquitin ligase complex SCF subunit sconC); CAC42_4782 (Cullin-1); CAC42_8025 (Uncharacterized protein); CAC42_8131 (E3 ubiquitin-protein ligase RBX1); CAC42_7298 (F-box/WD repeat-containing protein 7)
Mostly uncharacterized, incl. GNAT domain, and aminoacyl-tRNA hydrolase activity: CAC42_1447 (Uncharacterized protein); CAC42_3682 (Mso1_Sec1_bdg domain-containing protein); CAC42_2074 (Uncharacterized protein); CAC42_8171 (Uncharacterized protein); CAC42_188 (Uncharacterized protein); CAC42_4802 (Nuclear migration protein NUM1); CAC42_7113 (Uncharacterized protein); CAC42_8094 (Uncharacterized protein); CAC42_8066 (Uncharacterized protein); CAC42_3173 (IGR domain-containing protein); CAC42_8096 (N-acetyltransferase domain-containing protein); CAC42_7571 (Glucosamine 6-phosphate N-acetyltransferase); CAC42_7631 (Uncharacterized protein); CAC42_6236 (Protein transport protein sec1); CAC42_1811 (Uncharacterized protein); CAC42_1916 (Quinidine resistance protein 1); CAC42_2927 (Eukaryotic translation initiation factor 3 subunit M); CAC42_2696 (Uncharacterized protein); CAC42_1011 (Uncharacterized protein); CAC42_1218 (Uncharacterized protein); CAC42_1531 (Uncharacterized protein); CAC42_523 (Uncharacterized protein)
Mixed, incl. aminoacyl-tRNA hydrolase activity, and GNAT domain: CAC42_3682 (Mso1_Sec1_bdg domain-containing protein); CAC42_2074 (Uncharacterized protein); CAC42_8171 (Uncharacterized protein); CAC42_188 (Uncharacterized protein); CAC42_4802 (Nuclear migration protein NUM1); CAC42_7113 (Uncharacterized protein); CAC42_8094 (Uncharacterized protein); CAC42_8066 (Uncharacterized protein); CAC42_3173 (IGR domain-containing protein); CAC42_8096 (N-acetyltransferase domain-containing protein); CAC42_6236 (Protein transport protein sec1); CAC42_1811 (Uncharacterized protein); CAC42_1916 (Quinidine resistance protein 1); CAC42_2927 (Eukaryotic translation initiation factor 3 subunit M); CAC42_1218 (Uncharacterized protein)
Mixed, incl. aminoacyl-tRNA hydrolase activity, and Acetyltransferase (GNAT) family: CAC42_2074 (Uncharacterized protein); CAC42_188 (Uncharacterized protein); CAC42_4802 (Nuclear migration protein NUM1); CAC42_6236 (Protein transport protein sec1); CAC42_1218 (Uncharacterized protein)
Mixed, incl. Acetyltransferase (GNAT) domain, and Citrate cycle (TCA cycle): CAC42_7113 (Uncharacterized protein); CAC42_8094 (Uncharacterized protein); CAC42_3173 (IGR domain-containing protein); CAC42_8096 (N-acetyltransferase domain-containing protein); CAC42_1811 (Uncharacterized protein); CAC42_1916 (Quinidine resistance protein 1)
Mixed, incl. GNAT domain: CAC42_1447 (Uncharacterized protein); CAC42_7571 (Glucosamine 6-phosphate N-acetyltransferase); CAC42_2696 (Uncharacterized protein); CAC42_1531 (Uncharacterized protein); CAC42_523 (Uncharacterized protein)
Mixed, incl. Zinc ion transmembrane transporter activity, and Nucleotide-sugar transmembrane transporter activity: CAC42_3246 (UDP-galactose transporter); CAC42_3272 (Uncharacterized protein); CAC42_1364 (Metal tolerance protein 9); CAC42_3753 (TPT domain-containing protein); CAC42_2608 (Uncharacterized protein); CAC42_2280 (Uncharacterized protein); CAC42_795 (DUF2231 domain-containing protein); CAC42_853 (Metal tolerance protein 9); CAC42_822 (TPT domain-containing protein); CAC42_4191 (N-acyl-phosphatidylethanolamine-hydrolyzing phospholipase D); CAC42_4262 (Uncharacterized protein); CAC42_6335 (General transcriptional corepressor ssn6); CAC42_6394 (Uncharacterized protein); CAC42_6422 (Uncharacterized protein); CAC42_6423 (SAP30_Sin3_bdg domain-containing protein); CAC42_1965 (Uncharacterized protein); CAC42_6338 (F-box domain-containing protein); CAC42_4554 (Uncharacterized protein); CAC42_4661 (Anthranilate synthase component 1); CAC42_4659 (Multifunctional tryptophan biosynthesis protein); CAC42_4625 (Uncharacterized protein); CAC42_7137 (Uncharacterized protein); CAC42_8040 (TPT domain-containing protein); CAC42_7006 (Uncharacterized protein); CAC42_7122 (Uncharacterized protein); CAC42_3046 (EamA domain-containing protein); CAC42_6201 (Queuosine salvage protein); CAC42_5056 (UDP-N-acetylglucosamine transporter yea4); CAC42_5230 (Uncharacterized protein); CAC42_5281 (Uncharacterized protein); CAC42_5289 (Uncharacterized protein); CAC42_1833 (Uncharacterized protein); CAC42_2571 (Uncharacterized protein); CAC42_7297 (Zinc transporter ZIP9-B); CAC42_7492 (UDP-galactose transporter); CAC42_7493 (Mannose-1-phosphate guanyltransferase); CAC42_5644 (Anthranilate synthase component 1); CAC42_5655 (EamA domain-containing protein); CAC42_5834 (Zinc homeostasis factor 1); CAC42_2944 (TPT domain-containing protein); CAC42_330 (Uncharacterized protein); CAC42_2875 (Uncharacterized protein); CAC42_3508 (UDP-galactose transporter); CAC42_1138 (Uncharacterized protein); CAC42_1263 (Myb-like domain-containing protein); CAC42_1264 (Metal tolerance protein C1); CAC42_1605 (NADP-dependent alcohol dehydrogenase 7); CAC42_415 (Anthranilate synthase component 1); CAC42_510 (Uncharacterized protein)
Mixed, incl. Zinc ion transmembrane transporter activity, and Nucleotide-sugar transmembrane transporter activity: CAC42_3246 (UDP-galactose transporter); CAC42_1364 (Metal tolerance protein 9); CAC42_3753 (TPT domain-containing protein); CAC42_2608 (Uncharacterized protein); CAC42_2280 (Uncharacterized protein); CAC42_853 (Metal tolerance protein 9); CAC42_822 (TPT domain-containing protein); CAC42_4191 (N-acyl-phosphatidylethanolamine-hydrolyzing phospholipase D); CAC42_4262 (Uncharacterized protein); CAC42_6394 (Uncharacterized protein); CAC42_6422 (Uncharacterized protein); CAC42_6423 (SAP30_Sin3_bdg domain-containing protein); CAC42_1965 (Uncharacterized protein); CAC42_6338 (F-box domain-containing protein); CAC42_4554 (Uncharacterized protein); CAC42_4661 (Anthranilate synthase component 1); CAC42_4659 (Multifunctional tryptophan biosynthesis protein); CAC42_4625 (Uncharacterized protein); CAC42_7137 (Uncharacterized protein); CAC42_8040 (TPT domain-containing protein); CAC42_7006 (Uncharacterized protein); CAC42_7122 (Uncharacterized protein); CAC42_3046 (EamA domain-containing protein); CAC42_6201 (Queuosine salvage protein); CAC42_5056 (UDP-N-acetylglucosamine transporter yea4); CAC42_5230 (Uncharacterized protein); CAC42_5281 (Uncharacterized protein); CAC42_1833 (Uncharacterized protein); CAC42_7297 (Zinc transporter ZIP9-B); CAC42_7492 (UDP-galactose transporter); CAC42_7493 (Mannose-1-phosphate guanyltransferase); CAC42_5644 (Anthranilate synthase component 1); CAC42_5655 (EamA domain-containing protein); CAC42_5834 (Zinc homeostasis factor 1); CAC42_2944 (TPT domain-containing protein); CAC42_330 (Uncharacterized protein); CAC42_2875 (Uncharacterized protein); CAC42_3508 (UDP-galactose transporter); CAC42_1138 (Uncharacterized protein); CAC42_1263 (Myb-like domain-containing protein); CAC42_1264 (Metal tolerance protein C1); CAC42_1605 (NADP-dependent alcohol dehydrogenase 7); CAC42_415 (Anthranilate synthase component 1); CAC42_510 (Uncharacterized protein)
Mixed, incl. Zinc ion transmembrane transporter activity, and Nucleotide-sugar transmembrane transporter activity: CAC42_3246 (UDP-galactose transporter); CAC42_1364 (Metal tolerance protein 9); CAC42_3753 (TPT domain-containing protein); CAC42_2608 (Uncharacterized protein); CAC42_2280 (Uncharacterized protein); CAC42_853 (Metal tolerance protein 9); CAC42_822 (TPT domain-containing protein); CAC42_4191 (N-acyl-phosphatidylethanolamine-hydrolyzing phospholipase D); CAC42_4262 (Uncharacterized protein); CAC42_6394 (Uncharacterized protein); CAC42_6422 (Uncharacterized protein); CAC42_4554 (Uncharacterized protein); CAC42_4661 (Anthranilate synthase component 1); CAC42_4659 (Multifunctional tryptophan biosynthesis protein); CAC42_7137 (Uncharacterized protein); CAC42_8040 (TPT domain-containing protein); CAC42_7122 (Uncharacterized protein); CAC42_3046 (EamA domain-containing protein); CAC42_6201 (Queuosine salvage protein); CAC42_5056 (UDP-N-acetylglucosamine transporter yea4); CAC42_5230 (Uncharacterized protein); CAC42_5281 (Uncharacterized protein); CAC42_1833 (Uncharacterized protein); CAC42_7297 (Zinc transporter ZIP9-B); CAC42_7492 (UDP-galactose transporter); CAC42_7493 (Mannose-1-phosphate guanyltransferase); CAC42_5644 (Anthranilate synthase component 1); CAC42_5655 (EamA domain-containing protein); CAC42_5834 (Zinc homeostasis factor 1); CAC42_2944 (TPT domain-containing protein); CAC42_330 (Uncharacterized protein); CAC42_2875 (Uncharacterized protein); CAC42_3508 (UDP-galactose transporter); CAC42_1263 (Myb-like domain-containing protein); CAC42_1264 (Metal tolerance protein C1); CAC42_1605 (NADP-dependent alcohol dehydrogenase 7); CAC42_415 (Anthranilate synthase component 1); CAC42_510 (Uncharacterized protein)
Nucleotide-sugar transmembrane transporter activity, and Sugar phosphate transporter domain: CAC42_3246 (UDP-galactose transporter); CAC42_3753 (TPT domain-containing protein); CAC42_2608 (Uncharacterized protein); CAC42_2280 (Uncharacterized protein); CAC42_822 (TPT domain-containing protein); CAC42_6394 (Uncharacterized protein); CAC42_6422 (Uncharacterized protein); CAC42_4554 (Uncharacterized protein); CAC42_7137 (Uncharacterized protein); CAC42_8040 (TPT domain-containing protein); CAC42_3046 (EamA domain-containing protein); CAC42_6201 (Queuosine salvage protein); CAC42_5056 (UDP-N-acetylglucosamine transporter yea4); CAC42_5230 (Uncharacterized protein); CAC42_7492 (UDP-galactose transporter); CAC42_7493 (Mannose-1-phosphate guanyltransferase); CAC42_5655 (EamA domain-containing protein); CAC42_2944 (TPT domain-containing protein); CAC42_3508 (UDP-galactose transporter); CAC42_1605 (NADP-dependent alcohol dehydrogenase 7); CAC42_510 (Uncharacterized protein)
Nucleotide-sugar transmembrane transporter activity, and Sugar phosphate transporter domain: CAC42_3246 (UDP-galactose transporter); CAC42_3753 (TPT domain-containing protein); CAC42_2608 (Uncharacterized protein); CAC42_2280 (Uncharacterized protein); CAC42_822 (TPT domain-containing protein); CAC42_6394 (Uncharacterized protein); CAC42_4554 (Uncharacterized protein); CAC42_8040 (TPT domain-containing protein); CAC42_5056 (UDP-N-acetylglucosamine transporter yea4); CAC42_5230 (Uncharacterized protein); CAC42_7492 (UDP-galactose transporter); CAC42_7493 (Mannose-1-phosphate guanyltransferase); CAC42_2944 (TPT domain-containing protein); CAC42_3508 (UDP-galactose transporter); CAC42_1605 (NADP-dependent alcohol dehydrogenase 7); CAC42_510 (Uncharacterized protein)
Nucleotide-sugar transmembrane transporter activity, and Sugar phosphate transporter domain: CAC42_3753 (TPT domain-containing protein); CAC42_2608 (Uncharacterized protein); CAC42_2280 (Uncharacterized protein); CAC42_6394 (Uncharacterized protein); CAC42_4554 (Uncharacterized protein); CAC42_5056 (UDP-N-acetylglucosamine transporter yea4); CAC42_5230 (Uncharacterized protein); CAC42_2944 (TPT domain-containing protein); CAC42_3508 (UDP-galactose transporter); CAC42_1605 (NADP-dependent alcohol dehydrogenase 7); CAC42_510 (Uncharacterized protein)
Nucleotide-sugar transmembrane transport, and UAA transporter family: CAC42_3753 (TPT domain-containing protein); CAC42_6394 (Uncharacterized protein); CAC42_4554 (Uncharacterized protein); CAC42_5056 (UDP-N-acetylglucosamine transporter yea4); CAC42_5230 (Uncharacterized protein); CAC42_2944 (TPT domain-containing protein)
Zinc ion transmembrane transporter activity, and Cation efflux protein, cytoplasmic domain superfamily: CAC42_853 (Metal tolerance protein 9); CAC42_4191 (N-acyl-phosphatidylethanolamine-hydrolyzing phospholipase D); CAC42_4262 (Uncharacterized protein); CAC42_4661 (Anthranilate synthase component 1); CAC42_4659 (Multifunctional tryptophan biosynthesis protein); CAC42_7122 (Uncharacterized protein); CAC42_5281 (Uncharacterized protein); CAC42_1833 (Uncharacterized protein); CAC42_7297 (Zinc transporter ZIP9-B); CAC42_5644 (Anthranilate synthase component 1); CAC42_5834 (Zinc homeostasis factor 1); CAC42_330 (Uncharacterized protein); CAC42_2875 (Uncharacterized protein); CAC42_1263 (Myb-like domain-containing protein); CAC42_1264 (Metal tolerance protein C1); CAC42_415 (Anthranilate synthase component 1)
Zinc ion transmembrane transporter activity: CAC42_4262 (Uncharacterized protein); CAC42_4661 (Anthranilate synthase component 1); CAC42_4659 (Multifunctional tryptophan biosynthesis protein); CAC42_7122 (Uncharacterized protein); CAC42_5281 (Uncharacterized protein); CAC42_7297 (Zinc transporter ZIP9-B); CAC42_5644 (Anthranilate synthase component 1); CAC42_5834 (Zinc homeostasis factor 1); CAC42_330 (Uncharacterized protein); CAC42_2875 (Uncharacterized protein); CAC42_415 (Anthranilate synthase component 1)
Zinc ion transmembrane transporter activity: CAC42_4262 (Uncharacterized protein); CAC42_7122 (Uncharacterized protein); CAC42_7297 (Zinc transporter ZIP9-B); CAC42_5834 (Zinc homeostasis factor 1); CAC42_330 (Uncharacterized protein); CAC42_2875 (Uncharacterized protein)
Mixed, incl. Magnesium transporter NIPA, and Four repeated domains in the Fasciclin I family of proteins, present in many other contexts.: CAC42_1974 (NIPA-like protein 2); CAC42_2061 (Uncharacterized protein); CAC42_2079 (Periostin); CAC42_8163 (Uncharacterized protein); CAC42_661 (Magnesium transporter NIPA2); CAC42_7183 (Seipin); CAC42_7023 (Senescence domain-containing protein); CAC42_3142 (Periostin); CAC42_6163 (Radical_SAM domain-containing protein); CAC42_6289 (Uncharacterized protein); CAC42_5042 (Uncharacterized protein); CAC42_7732 (Uncharacterized protein); CAC42_5562 (Periostin); CAC42_3364 (GLTP domain-containing protein); CAC42_927 (Uncharacterized protein)
Mixed, incl. Cell adhesion molecule binding, and Radical SAM superfamily: CAC42_2061 (Uncharacterized protein); CAC42_2079 (Periostin); CAC42_7183 (Seipin); CAC42_6163 (Radical_SAM domain-containing protein); CAC42_6289 (Uncharacterized protein); CAC42_7732 (Uncharacterized protein)
Magnesium transporter NIPA, and Sphingolipid binding: CAC42_8163 (Uncharacterized protein); CAC42_661 (Magnesium transporter NIPA2); CAC42_7023 (Senescence domain-containing protein); CAC42_5042 (Uncharacterized protein); CAC42_3364 (GLTP domain-containing protein)
Mixed, incl. Raffinose alpha-galactosidase activity, and Sugar (and other) transporter: CAC42_3251 (Uncharacterized protein); CAC42_6475 (Uncharacterized protein); CAC42_3707 (Uncharacterized protein); CAC42_3765 (Uncharacterized protein); CAC42_1632 (Alpha-galactosidase); CAC42_1991 (MFS domain-containing protein); CAC42_2139 (MFS domain-containing protein); CAC42_5497 (Uncharacterized protein); CAC42_694 (Major facilitator superfamily domain-containing protein 10); CAC42_8224 (Protein dml1); CAC42_600 (Uncharacterized protein); CAC42_4217 (Uncharacterized protein); CAC42_4104 (Uncharacterized protein); CAC42_4224 (Uncharacterized protein); CAC42_7978 (MFS domain-containing protein); CAC42_6332 (MFS domain-containing protein); CAC42_4617 (Alpha-galactosidase); CAC42_4743 (Mitogen-activated protein kinase-binding protein 1); CAC42_5013 (Uncharacterized protein); CAC42_7044 (Uncharacterized protein); CAC42_16 (Uncharacterized protein); CAC42_52 (Uncharacterized protein); CAC42_3993 (Uncharacterized protein); CAC42_3571 (Serine/threonine-protein kinase ksg1); CAC42_4029 (Uncharacterized protein); CAC42_7615 (Autophagy-related protein 27); CAC42_6272 (MFS domain-containing protein); CAC42_6107 (Uncharacterized protein); CAC42_1794 (Serine/threonine-protein kinase ssp1); CAC42_2562 (Increased recombination centers protein 22); CAC42_7862 (MFS domain-containing protein); CAC42_1452 (Uncharacterized protein); CAC42_5624 (Cystathionine beta-synthase); CAC42_5914 (Uncharacterized protein); CAC42_5942 (N-acetyltransferase domain-containing protein); CAC42_5943 (Uncharacterized protein); CAC42_363 (MFS domain-containing protein); CAC42_2840 (DUF1992 domain-containing protein); CAC42_3399 (Uncharacterized protein); CAC42_3467 (RNase III domain-containing protein); CAC42_947 (Uncharacterized protein)
Mixed, incl. Raffinose alpha-galactosidase activity, and Tetracycline resistance protein TetA/multidrug resistance protein MdtG: CAC42_3707 (Uncharacterized protein); CAC42_3765 (Uncharacterized protein); CAC42_1632 (Alpha-galactosidase); CAC42_1991 (MFS domain-containing protein); CAC42_2139 (MFS domain-containing protein); CAC42_5497 (Uncharacterized protein); CAC42_694 (Major facilitator superfamily domain-containing protein 10); CAC42_4217 (Uncharacterized protein); CAC42_4104 (Uncharacterized protein); CAC42_4224 (Uncharacterized protein); CAC42_7978 (MFS domain-containing protein); CAC42_6332 (MFS domain-containing protein); CAC42_4617 (Alpha-galactosidase); CAC42_5013 (Uncharacterized protein); CAC42_16 (Uncharacterized protein); CAC42_3571 (Serine/threonine-protein kinase ksg1); CAC42_4029 (Uncharacterized protein); CAC42_7615 (Autophagy-related protein 27); CAC42_6272 (MFS domain-containing protein); CAC42_1794 (Serine/threonine-protein kinase ssp1); CAC42_2562 (Increased recombination centers protein 22); CAC42_1452 (Uncharacterized protein); CAC42_5624 (Cystathionine beta-synthase); CAC42_5943 (Uncharacterized protein); CAC42_3399 (Uncharacterized protein); CAC42_3467 (RNase III domain-containing protein); CAC42_947 (Uncharacterized protein)
Mixed, incl. Raffinose alpha-galactosidase activity, and Tetracycline resistance protein TetA/multidrug resistance protein MdtG: CAC42_3707 (Uncharacterized protein); CAC42_1632 (Alpha-galactosidase); CAC42_1991 (MFS domain-containing protein); CAC42_2139 (MFS domain-containing protein); CAC42_5497 (Uncharacterized protein); CAC42_694 (Major facilitator superfamily domain-containing protein 10); CAC42_4217 (Uncharacterized protein); CAC42_4104 (Uncharacterized protein); CAC42_4224 (Uncharacterized protein); CAC42_7978 (MFS domain-containing protein); CAC42_6332 (MFS domain-containing protein); CAC42_4617 (Alpha-galactosidase); CAC42_5013 (Uncharacterized protein); CAC42_16 (Uncharacterized protein); CAC42_3571 (Serine/threonine-protein kinase ksg1); CAC42_4029 (Uncharacterized protein); CAC42_6272 (MFS domain-containing protein); CAC42_1794 (Serine/threonine-protein kinase ssp1); CAC42_1452 (Uncharacterized protein); CAC42_5943 (Uncharacterized protein); CAC42_3399 (Uncharacterized protein); CAC42_947 (Uncharacterized protein)
Mixed, incl. Tetracycline resistance protein TetA/multidrug resistance protein MdtG, and Raffinose alpha-galactosidase activity: CAC42_3707 (Uncharacterized protein); CAC42_1632 (Alpha-galactosidase); CAC42_1991 (MFS domain-containing protein); CAC42_2139 (MFS domain-containing protein); CAC42_5497 (Uncharacterized protein); CAC42_694 (Major facilitator superfamily domain-containing protein 10); CAC42_4217 (Uncharacterized protein); CAC42_4104 (Uncharacterized protein); CAC42_7978 (MFS domain-containing protein); CAC42_6332 (MFS domain-containing protein); CAC42_4617 (Alpha-galactosidase); CAC42_16 (Uncharacterized protein); CAC42_3571 (Serine/threonine-protein kinase ksg1); CAC42_6272 (MFS domain-containing protein); CAC42_1794 (Serine/threonine-protein kinase ssp1); CAC42_5943 (Uncharacterized protein); CAC42_3399 (Uncharacterized protein)
Mixed, incl. Tetracycline resistance protein TetA/multidrug resistance protein MdtG, and Alpha galactosidase A: CAC42_1632 (Alpha-galactosidase); CAC42_1991 (MFS domain-containing protein); CAC42_2139 (MFS domain-containing protein); CAC42_694 (Major facilitator superfamily domain-containing protein 10); CAC42_4617 (Alpha-galactosidase); CAC42_16 (Uncharacterized protein); CAC42_3571 (Serine/threonine-protein kinase ksg1); CAC42_6272 (MFS domain-containing protein); CAC42_1794 (Serine/threonine-protein kinase ssp1); CAC42_5943 (Uncharacterized protein); CAC42_3399 (Uncharacterized protein)
Mixed, incl. Vacuolar protein processing, and Tetracycline resistance protein TetA/multidrug resistance protein MdtG: CAC42_2139 (MFS domain-containing protein); CAC42_694 (Major facilitator superfamily domain-containing protein 10); CAC42_16 (Uncharacterized protein); CAC42_1794 (Serine/threonine-protein kinase ssp1); CAC42_5943 (Uncharacterized protein)
Mixed, incl. Ribonuclease III family, and MRH domain: CAC42_3765 (Uncharacterized protein); CAC42_7615 (Autophagy-related protein 27); CAC42_2562 (Increased recombination centers protein 22); CAC42_5624 (Cystathionine beta-synthase); CAC42_3467 (RNase III domain-containing protein)
Mostly uncharacterized, incl. Acetyltransferase (GNAT) domain, and Aspirin ADME: CAC42_3251 (Uncharacterized protein); CAC42_6475 (Uncharacterized protein); CAC42_8224 (Protein dml1); CAC42_4743 (Mitogen-activated protein kinase-binding protein 1); CAC42_7044 (Uncharacterized protein); CAC42_52 (Uncharacterized protein); CAC42_3993 (Uncharacterized protein); CAC42_6107 (Uncharacterized protein); CAC42_7862 (MFS domain-containing protein); CAC42_5914 (Uncharacterized protein); CAC42_5942 (N-acetyltransferase domain-containing protein); CAC42_363 (MFS domain-containing protein); CAC42_2840 (DUF1992 domain-containing protein)
